Organism: Olea europaea. Proteins placed by automatic annotation (unreviewed entries).

Sub-pathway: isopentenyl diphosphate from (R)-mevalonate
Step 1 of 3: mevalonate kinase (EC 2.7.1.36). Genes: MVAK (J9XJ85)
  (R)-mevalonate + ATP = (R)-5-phosphomevalonate + ADP + H(+) [RHEA:17065]

Pathway: isopentenyl diphosphate biosynthesis via mevalonate pathway (isoprenoid biosynthesis) in Olea europaea.
